L-lysine degradation via saccharopine pathway in Brevundimonas naejangsanensis

Class: Amino-acid degradation. Proteins placed by automatic annotation (unreviewed entries).

Sub-pathway: glutaryl-CoA from L-lysine
Step 6 of 6: dihydrolipoyllysine-residue succinyltransferase (EC 2.3.1.61). Genes: DA69_12935 (A0A172Y955), odhB (D8I30_04670, A0A494RDZ8)
  N(6)-[(R)-dihydrolipoyl]-L-lysyl-[protein] + succinyl-CoA = N(6)-[(R)-S(8)-succinyldihydrolipoyl]-L-lysyl-[protein] + CoA [RHEA:15213]
